One subsystem of ecModel_batch_curated (Yeast-Species-GEMs, ec_Saccharomyces_eubayanus_GEM), a genome-scale metabolic model of Saccharomyces eubayanus: 3 reactions and 3 genes.

reaction | equation | compartment | EC | gene rule | PMID
g-glutamyltransferase | glutathione + L-alanine -> L-cysteinylglycine + L-gamma-glutamyl-L-alanine | cytoplasm | 2.3.2.2, 3.4.19.13 | A0A0L8RF23_SACEU | -
glutamate decarboxylase (No1) | H+ + L-glutamate + 3.6075e-05 prot_A0A0L8RDR3 -> CO2 + gamma-aminobutyrate | cytoplasm | - | A0A0L8RDR3_SACEU | -
glutamate dehydrogenase (NAD) (No1) | H2O + L-glutamate + NAD + 1.1574e-05 prot_A0A0L8RL68 -> 2-oxoglutarate + ammonium + H+ + NADH | cytoplasm | - | A0A0L8RL68_SACEU | -

Genes: A0A0L8RF23_SACEU, A0A0L8RDR3_SACEU, A0A0L8RL68_SACEU

Subsystem: Taurine and hypotaurine metabolism